Organism: Acrocarpospora pleiomorpha. Proteins placed by automatic annotation (unreviewed entries).

Member: enoyl-[acyl-carrier-protein] reductase (NADH) (EC 1.3.1.9). Genes: Aple_088450 (A0A5M3XYF0)
  a 2,3-saturated acyl-[ACP] + NAD(+) = a (2E)-enoyl-[ACP] + NADH + H(+) [RHEA:10240]

Pathway: mycolic acid biosynthesis (lipid metabolism) in Acrocarpospora pleiomorpha.
